Prephenate biosynthesis in Nostoc sphaeroides CCNUC1

Class: Metabolic intermediate biosynthesis. Proteins placed by automatic annotation (unreviewed entries).

Sub-pathway: prephenate from chorismate
Step 1 of 1: chorismate mutase (EC 5.4.99.5). Genes: GXM_04965 (A0A5P8W423)
  chorismate = prephenate [RHEA:13897]
